Organism: Mycolicibacterium pulveris. Proteins placed by automatic annotation (unreviewed entries).

Member: glucose-1-phosphate adenylyltransferase (EC 2.7.7.27). Genes: glgC (MPUL_36440, A0A7I7UQQ1)
  alpha-D-glucose 1-phosphate + ATP + H(+) = ADP-alpha-D-glucose + diphosphate [RHEA:12120]
Member: maltokinase (EC 2.7.1.175). Genes: mak (MPUL_24980, A0A7I7UJS1)
  D-maltose + ATP = alpha-maltose 1-phosphate + ADP + H(+) [RHEA:31915]
Other members. Genes: glgB (MPUL_37900, A0A7I7UMF9)

Pathway: glycogen biosynthesis (glycan biosynthesis) in Mycolicibacterium pulveris.
